Pathway: Thiamine metabolism - Brevibacterium sp. CS2
KEGG pathway bri00730
Organism: Brevibacterium sp. CS2 (Prokaryotes > Bacteria > Actinomycetota > Brevibacterium)
Derived from the reference map by orthology, which does not show that the pathway is active here.
Class: Metabolism > Metabolism of cofactors and vitamins

Thiamine salvage pathway, HMP/HET => TMP (module M00899, complete in this genome):
(1) 5-(2-Hydroxyethyl)-4-methylthiazole => 4-Methyl-5-(2-phosphooxyethyl)thiazole. ATP + 5-(2-Hydroxyethyl)-4-methylthiazole <=> ADP + 4-Methyl-5-(2-phosphooxyethyl)thiazole (R04448, EC 2.7.1.50). Catalysed by hydroxyethylthiazole kinase: FDF13_06930.
(2) New starting compound: 4-Amino-5-hydroxymethyl-2-methylpyrimidine => 4-Amino-2-methyl-5-(phosphooxymethyl)pyrimidine. ATP + 4-Amino-5-hydroxymethyl-2-methylpyrimidine <=> ADP + 4-Amino-2-methyl-5-(phosphooxymethyl)pyrimidine (R03471, EC 2.7.1.49). Catalysed by hydroxymethylpyrimidine/phosphomethylpyrimidine kinase: thiD (FDF13_06940), thiD (FDF13_10260).
(3) 4-Amino-2-methyl-5-(phosphooxymethyl)pyrimidine => 4-Amino-5-hydroxymethyl-2-methylpyrimidine diphosphate. ATP + 4-Amino-2-methyl-5-(phosphooxymethyl)pyrimidine <=> ADP + 4-Amino-5-hydroxymethyl-2-methylpyrimidine diphosphate (R04509, EC 2.7.4.7). Catalysed by hydroxymethylpyrimidine/phosphomethylpyrimidine kinase: thiD.
(4) 4-Amino-5-hydroxymethyl-2-methylpyrimidine diphosphate + 4-Methyl-5-(2-phosphooxyethyl)thiazole => Thiamin monophosphate. 4-Amino-5-hydroxymethyl-2-methylpyrimidine diphosphate + 4-Methyl-5-(2-phosphooxyethyl)thiazole <=> Diphosphate + Thiamin monophosphate (R03223, EC 2.5.1.3). Catalysed by thiamine-phosphate pyrophosphorylase: thiE (FDF13_06935).

Thiamine biosynthesis, archaea, AIR (+ NAD+) => TMP/TPP (module M00896, partly present):
(1) Glycine + NAD+ => ADP-5-ethyl-4-methylthiazole-2-carboxylate. Reaction R12026. No gene is listed for this step.
(2) ADP-5-ethyl-4-methylthiazole-2-carboxylate => 2-(2-Carboxy-4-methylthiazol-5-yl)ethyl phosphate. Reaction R10711. No gene is listed for this step.
(3) New starting compound: Aminoimidazole ribotide => 4-Amino-2-methyl-5-(phosphooxymethyl)pyrimidine. Reaction R03472. No gene is listed for this step.
(4) 4-Amino-2-methyl-5-(phosphooxymethyl)pyrimidine => 4-Amino-5-hydroxymethyl-2-methylpyrimidine diphosphate. Reaction R04509 (thiD), as in step 3 of module M00899.
(5) 4-Amino-5-hydroxymethyl-2-methylpyrimidine diphosphate + 2-(2-Carboxy-4-methylthiazol-5-yl)ethyl phosphate => Thiamin monophosphate. 4-Amino-5-hydroxymethyl-2-methylpyrimidine diphosphate + 2-(2-Carboxy-4-methylthiazol-5-yl)ethyl phosphate <=> Thiamin monophosphate + Diphosphate + CO2 (R10712, EC 2.5.1.3). Catalysed by thiamine-phosphate pyrophosphorylase: thiE.
(6) Thiamin monophosphate => Thiamin diphosphate. ATP + Thiamin monophosphate <=> ADP + Thiamin diphosphate (R00617, EC 2.7.4.16). Catalysed by thiamine-monophosphate kinase: thiL (FDF13_13910).

Further reactions:
Thiamin monophosphate => Thiamine. Thiamin monophosphate + H2O <=> Thiamine + Orthophosphate (R02135, EC 3.1.3.100). Catalysed by ribosome biogenesis GTPase / thiamine phosphate phosphatase: rsgA (FDF13_09270).
Thiamin diphosphate => Thiamin monophosphate. Thiamin diphosphate + H2O <=> Thiamin monophosphate + Orthophosphate (R00615, EC 3.6.1.-). Catalysed by ribosome biogenesis GTPase / thiamine phosphate phosphatase: rsgA.
Thiamin diphosphate => Thiamin triphosphate. Thiamin diphosphate + ADP <=> Thiamin triphosphate + AMP (R11319, EC 2.7.4.3). Catalysed by adenylate kinase: FDF13_00335.
Thiamine => 4-Amino-5-hydroxymethyl-2-methylpyrimidine + 5-(2-Hydroxyethyl)-4-methylthiazole. Thiamine + H2O <=> 4-Amino-5-hydroxymethyl-2-methylpyrimidine + 5-(2-Hydroxyethyl)-4-methylthiazole + H+ (R02133, EC 3.5.99.2). Catalysed by thiaminase (transcriptional activator TenA): FDF13_03570, FDF13_06945.
4-Amino-5-aminomethyl-2-methylpyrimidine => 4-Amino-5-hydroxymethyl-2-methylpyrimidine. 4-Amino-5-aminomethyl-2-methylpyrimidine + H2O <=> 4-Amino-5-hydroxymethyl-2-methylpyrimidine + Ammonia (R09993, EC 3.5.99.2). Catalysed by thiaminase (transcriptional activator TenA): FDF13_03570, FDF13_06945.
D-Glyceraldehyde 3-phosphate + Pyruvate => 1-Deoxy-D-xylulose 5-phosphate. Pyruvate + D-Glyceraldehyde 3-phosphate <=> 1-Deoxy-D-xylulose 5-phosphate + CO2 (R05636, EC 2.2.1.7). Catalysed by 1-deoxy-D-xylulose-5-phosphate synthase: dxs (FDF13_12400).
[Enzyme]-cysteine + L-Cysteine => [Enzyme]-S-sulfanylcysteine. [Enzyme]-cysteine + L-Cysteine <=> [Enzyme]-S-sulfanylcysteine + L-Alanine (R07460, EC 2.8.1.7). Catalysed by cysteine desulfurase: FDF13_14310.

Compounds on the reference map, across all species:
NAD+; Pyridoxal phosphate; Pyruvate; Glycine; Thiamin diphosphate; L-Tyrosine; L-Cysteine; D-Glyceraldehyde 3-phosphate; Thiamine; Thiamin monophosphate; 4-Amino-5-hydroxymethyl-2-methylpyrimidine; Thiamine acetic acid; Thiamin triphosphate; Aminoimidazole ribotide; 5-(2-Hydroxyethyl)-4-methylthiazole; 4-Methyl-5-(2-phosphooxyethyl)thiazole; 4-Amino-2-methyl-5-(phosphooxymethyl)pyrimidine; 4-Amino-5-hydroxymethyl-2-methylpyrimidine diphosphate; Thiamine aldehyde; 1-Deoxy-D-xylulose 5-phosphate; Iminoglycine; Sulfur-carrier protein; [Enzyme]-cysteine; [Enzyme]-S-sulfanylcysteine; Adenylyl-[sulfur-carrier protein]; Thiocarboxy-[sulfur-carrier protein]; N-Formyl-4-amino-5-aminomethyl-2-methylpyrimidine; 2-[(2R,5Z)-2-Carboxy-4-methylthiazol-5(2H)-ylidene]ethyl phosphate; 2-(2-Carboxy-4-methylthiazol-5-yl)ethyl phosphate; 4-Amino-5-aminomethyl-2-methylpyrimidine; ADP-5-ethyl-4-methylthiazole-2-carboxylate

Modules complete in this genome:
Thiamine salvage pathway, HMP/HET => TMP (M00899)

Related pathways:
Glycolysis / Gluconeogenesis; Purine metabolism; Glycine, serine and threonine metabolism; Cysteine and methionine metabolism; Phenylalanine, tyrosine and tryptophan biosynthesis; Vitamin B6 metabolism
